L-phenylalanine biosynthesis in Natranaerovirga pectinivora

Class: Amino-acid biosynthesis. Proteins placed by automatic annotation (unreviewed entries).

Sub-pathway: phenylpyruvate from prephenate
Step 1 of 1: prephenate dehydratase (EC 4.2.1.51). Genes: EDC18_11317 (A0A4R3MI89)
  prephenate + H(+) = 3-phenylpyruvate + CO2 + H2O [RHEA:21648]
